Cell wall polysaccharide biosynthesis in Mycobacterium timonense

Class: Cell wall biogenesis. Proteins placed by automatic annotation (unreviewed entries).

Other members. Genes: aftA (MTIM_46640, A0A7I9ZD53)
